# Lipid metabolism > fatty acid biosynthesis > endoplasmic reticulum-localized fatty acid elongase (FAE) system > fatty acid elongation complex

Organism: Magnolia biondii
Source: MapMan bin assignment (PLAZA 5.0)

Lipid metabolism > fatty acid biosynthesis > endoplasmic reticulum-localized fatty acid elongase (FAE) system > fatty acid elongation complex > 3-ketoacyl-CoA reductase (KCR) (3):
MBI08_g23499_MAGBIO MBI08_g23506_MAGBIO MBI11_g19487_MAGBIO

Lipid metabolism > fatty acid biosynthesis > endoplasmic reticulum-localized fatty acid elongase (FAE) system > fatty acid elongation complex > 3-hydroxyacyl-CoA dehydratase (HCD) (1):
MBI16_g27585_MAGBIO

Lipid metabolism > fatty acid biosynthesis > endoplasmic reticulum-localized fatty acid elongase (FAE) system > fatty acid elongation complex > enoyl-CoA reductase (ECR) (1):
MBI05_g30240_MAGBIO

Lipid metabolism > fatty acid biosynthesis > endoplasmic reticulum-localized fatty acid elongase (FAE) system > fatty acid elongation complex > condensing enzyme activities (19):
MBI07_g00282_MAGBIO MBI13_g01707_MAGBIO MBI09_g08672_MAGBIO MBI16_g13150_MAGBIO MBI04_g19768_MAGBIO MBI07_g08567_MAGBIO MBI04_g33336_MAGBIO MBI13_g33577_MAGBIO MBI09_g03209_MAGBIO MBI04_g35561_MAGBIO MBI03_g33019_MAGBIO MBI19_g29881_MAGBIO MBI04_g19769_MAGBIO MBI12_g42094_MAGBIO MBI16_g32007_MAGBIO MBI18_g38868_MAGBIO MBI07_g42741_MAGBIO MBI11_g28620_MAGBIO MBI18_g06033_MAGBIO

Identifier: 5.1.6.1
Parent bin: Lipid metabolism > fatty acid biosynthesis > endoplasmic reticulum-localized fatty acid elongase (FAE) system
Child terms with annotated genes: Lipid metabolism > fatty acid biosynthesis > endoplasmic reticulum-localized fatty acid elongase (FAE) system > fatty acid elongation complex > 3-ketoacyl-CoA reductase (KCR) (3); Lipid metabolism > fatty acid biosynthesis > endoplasmic reticulum-localized fatty acid elongase (FAE) system > fatty acid elongation complex > 3-hydroxyacyl-CoA dehydratase (HCD) (1); Lipid metabolism > fatty acid biosynthesis > endoplasmic reticulum-localized fatty acid elongase (FAE) system > fatty acid elongation complex > enoyl-CoA reductase (ECR) (1); Lipid metabolism > fatty acid biosynthesis > endoplasmic reticulum-localized fatty acid elongase (FAE) system > fatty acid elongation complex > condensing enzyme activities (19)
